# Mapk9
Organism: Mus musculus (translated from human by orthology)
Identifier: Q9WTU6
Protein name: Mitogen-activated protein kinase 9

Regulation collected from pathway and interaction resources:
Map2k4 (Dual specificity mitogen-activated protein kinase kinase 4) activates Mapk9 [ACSN, Cui2007, ELM, HINT, HPRD, HPRD-phos, InnateDB, IntAct, KEGG-MEDICUS, Lit-BM-17, NCI-PID, PhosphoNetworks, PhosphoPoint, PhosphoSite, REACH, Reactome, SIGNOR, SignaLink3, Sparser, Wang, dbPTM, iPTMnet, phosphoELM; PMID 11274345, 12624093, 12738796, 18855897, 21614932, 12788955, 23047924, 26370088, 14699111, 35271311, 9841871, 11062067, 21900206, 15755722, 16153436, 17192257, 10385525, 10499589, 10748139, 10791986, 11099046, 11389443, 11489946, 11847100, 12133933, 12354380, 14523011, 15911620, 15998799, 16076903, 17143273, 17761173, 22730327, 7600581, 7600582, 7992057, 9305638, 9448004, 9733714, 9860979, 11242034, 18988627, 23331499, 18083107, 19369195, 19534553]
Map2k7 (Dual specificity mitogen-activated protein kinase kinase 7) activates Mapk9 [ACSN, BEL-Large-Corpus, Cui2007, HPRD, HPRD-phos, KEGG-MEDICUS, Kinexus, NCI-PID, PhosphoNetworks, PhosphoPoint, PhosphoSite, REACH, Reactome, SIGNOR, SignaLink3, Wang, dbPTM, iPTMnet, phosphoELM; PMID 11274345, 12624093, 12738796, 18855897, 21614932, 11062067, 15755722, 16153436, 17192257, 11389443, 11489946, 11847100, 14523011, 16076903, 19822663, 9362518, 9890973, 11242024, 23331499, 19369195]
Dusp16 inhibits Mapk9 [DEPOD, HINT, HPRD, HuRI, InnateDB, IntAct, Wang; PMID 11564882, 11359773, 14699111, 27880917, 32707033, 33961781, 32296183]
Dusp10 (Dual specificity protein phosphatase 10) inhibits Mapk9 [Cui2007, DEPOD, HINT, HuRI, InnateDB, IntAct, Wang; PMID 10597297, 11359773, 16288922, 27880917, 32296183]
Mapk8 activates Mapk9 [Cui2007, HINT, IntAct, SIGNOR, Wang; PMID 25284480, 33961781, 35271311, 17525747]
Dusp4 (Dual specificity protein phosphatase 4) inhibits Mapk9 [Cui2007, DEPOD, HPRD, HuRI, IntAct, SIGNOR, Wang; PMID 8626452, 25241761, 32296183]
Gm42878 acts on Mapk9 [ACSN, HPRD, PhosphoPoint; PMID 10978313, 11274345, 9628874]
Mapk8ip1 (C-Jun-amino-terminal kinase-interacting protein 1) inhibits Mapk9 [HINT, HPRD, InnateDB, SIGNOR, Wang; PMID 10490659, 15998799, 33961781]
Mapk8ip2 (C-Jun-amino-terminal kinase-interacting protein 2) activates Mapk9 [HPRD, SIGNOR, SignaLink3, Wang; PMID 10490659, 15767678, 23331499]
Mapkapk5 (MAP kinase-activated protein kinase 5) acts on Mapk9 [ACSN, HPRD, PhosphoPoint; PMID 10978313, 11274345, 9628874]
Ret (Proto-oncogene tyrosine-protein kinase receptor Ret) acts on Mapk9 [HPRD, PhosphoPoint, PhosphoSite, iPTMnet, phosphoELM; PMID 11062067, 15755722, 16153436]
Dusp1 (Dual specificity protein phosphatase 1) inhibits Mapk9 [DEPOD, InnateDB, SIGNOR, Wang; PMID 8626452, 11359773]
Dusp8 (Dual specificity protein phosphatase 8) inhibits Mapk9 [HINT, Wang; PMID 27880917, 32707033]
Mapkapk2 (MAP kinase-activated protein kinase 2) acts on Mapk9 [ACSN; PMID 10978313, 11274345]
Prkcz (Protein kinase C zeta type) activates Mapk9 [NCI-PID, Wang; PMID 17646398, 18667433]
Rac2 activates Mapk9 [KEGG-MEDICUS, NCI-PID, SIGNOR, Wang; PMID 18423204, 18426980]
Traf2 (TNF receptor-associated factor 2) activates Mapk9 [HPRD, SPIKE, Wang; PMID 10490605, 16713569]
Cdc42 (Cell division control protein 42 homolog) activates Mapk9 [NCI-PID, Wang; PMID 18426980]
Csnk2a1 (Casein kinase II subunit alpha) activates (majority of sources) or inhibits Mapk9 [Cui2007, HPRD, Kinexus, PhosphoSite, SIGNOR, Wang, iPTMnet, phosphoELM; PMID 11062067]
Dusp14 (Dual specificity protein phosphatase 14) inhibits Mapk9 [DEPOD, Wang; PMID 11123293]
Dusp19 acts on Mapk9 [DEPOD, HPRD; PMID 11959861]
Dusp3 (Dual specificity protein phosphatase 3) inhibits Mapk9 [Cui2007, DEPOD, Wang; PMID 11971192]
Dusp9 inhibits Mapk9 [DEPOD, Wang; PMID 18296638]
Eef2k (Eukaryotic elongation factor 2 kinase) acts on Mapk9 [HPRD, PhosphoPoint; PMID 12171600]
Il1r1 (Interleukin-1 receptor type 1) activates Mapk9 [SIGNOR; PMID 9625767]
Map2k6 (Dual specificity mitogen-activated protein kinase kinase 6) activates Mapk9 [KEGG-MEDICUS, SIGNOR; PMID 8974401]
Map3k4 (Mitogen-activated protein kinase kinase kinase 4) acts on Mapk9 [Kinexus; PMID 11062067]
Map3k5 (Mitogen-activated protein kinase kinase kinase 5) activates Mapk9 [ACSN, KEGG-MEDICUS; PMID 16648474]
Prkcb (Protein kinase C beta type) acts on Mapk9 [Kinexus, phosphoELM; PMID 16061178]
Prkd1 (Serine/threonine-protein kinase D1) acts on Mapk9 [HPRD, PhosphoPoint; PMID 11948398]
Rala (Ras-related protein Ral-A) activates Mapk9 [NCI-PID, Wang; PMID 15538382]
Ralb (Ras-related protein Ral-B) activates Mapk9 [NCI-PID, Wang; PMID 15538382]
Signalling regulators without a cited paper, each activates Mapk9: App, Bdnf, Cd40, Cd40lg, Gpc3, Il18, Il18r1, Il18rap, Il2, Il2ra, Il2rb, Il2rg, Jak1, Jak3, Lck, Maged1, Ngf, Ngfr, Pgr, Prkcq, Rac2, Rac3, Rap1a, Rap1b, Rhoa, Ror2, Shc1, Shc2, Shc3, Sort1, Traf6, Zfp110, Zfp369 [Wang]; Map2k1 [Cui2007, KEGG-MEDICUS, Wang]; Map2k2, Map2k3 [KEGG-MEDICUS]; Mapk14, Ppara [Cui2007, Wang]
Signalling regulators without a cited paper, each inhibits Mapk9: Dusp5, Dusp6, Dusp7, Hspa1a, Hspa1b, Hspa1l, Hspa2, Hspa8, Mecom, Ptpn5, Ptpn7, Ptprr, Traf3 [Wang]
Phosphorylation at Ser129 by Prkcb [KEA; PMID 16061178]
Phosphorylation at Thr183 by Map2k4 [NCI-PID, PhosphoNetworks, PhosphoSite, Reactome, SIGNOR; PMID 10385525, 10499589, 10748139, 10791986, 11099046, 11389443, 11489946, 11847100, 12133933, 12354380, 14523011, 16076903, 17143273, 17761173, 7600581, 7600582, 7992057, 9305638, 9448004, 9733714, 9860979]; Map2k7 [BEL-Large-Corpus, HPRD, KEA, NCI-PID, PhosphoNetworks, PhosphoSite, Reactome, SIGNOR, dbPTM, phosphoELM; PMID 11062067, 15755722, 17192257, 11389443, 11489946, 11847100, 14523011, 16076903, 19822663, 9362518, 9890973, 19369195]; Map3k4 [KEA; PMID 11062067]
Phosphorylation at Tyr185 by Map2k4 [HPRD, KEA, NCI-PID, PhosphoNetworks, PhosphoSite, REACH, Reactome, SIGNOR, Sparser, dbPTM, phosphoELM; PMID 11062067, 15755722, 16153436, 17192257, 10385525, 10499589, 10748139, 10791986, 11099046, 11389443, 11489946, 11847100, 12133933, 12354380, 14523011, 15911620, 15998799, 16076903, 17143273, 22730327, 7600581, 7600582, 7992057, 9305638, 9448004, 9733714, 9860979, 18083107, 19369195, 19534553]; Map2k7 [HPRD, KEA, NCI-PID, PhosphoNetworks, PhosphoSite, Reactome, SIGNOR, phosphoELM; PMID 11062067, 15755722, 16153436, 11389443, 11489946, 11847100, 14523011, 16076903, 19822663, 9362518]; Ret [HPRD, KEA, PhosphoSite, phosphoELM; PMID 11062067, 15755722, 16153436]; Map3k4 [KEA; PMID 11062067]
Phosphorylation at Thr403 by Map2k7 [SIGNOR; PMID 11062067]; Csnk2a2 [SIGNOR; PMID 11062067]; Csnk2a1 [SIGNOR; PMID 11062067]
Phosphorylation at Ser406 by Map2k7 [SIGNOR; PMID 11062067]; Csnk2a2 [SIGNOR; PMID 11062067]; Csnk2a1 [SIGNOR; PMID 11062067]
Binding partners, no direction known: Arrb1 [HuRI, InnateDB, IntAct; PMID 25416956, 21988832, 31515488, 32296183]; Arrb2 [HuRI, InnateDB, IntAct, SPIKE; PMID 25416956, 19060904, 31515488, 32296183]; Bnip5 [HINT, HuRI, IntAct; PMID 33961781, 32296183]; Efhc2 [HuRI, IntAct; PMID 25416956, 31515488, 32296183]; Egfr [HINT, Lit-BM-17; PMID 24658140, 25402006]; Grb2 [BioGRID, HINT; PMID 7642542, 9019171]; Lnx1 [HuRI, IntAct; PMID 25416956, 29892012, 32296183]; Map3k1 [HINT, Lit-BM-17; PMID 12228228, 14581471]; Meox1 [HuRI, IntAct; PMID 25416956, 31515488, 32296183]; Rasl10b [HINT, HuRI, IntAct; PMID 33961781, 32296183]; Shmt1 [HuRI, IntAct; PMID 25416956, 31515488, 32296183]; Smco3 [HuRI, IntAct; PMID 25416956, 32296183]